Organism: Chenopodium quinoa
Source: MapMan bin assignment (PLAZA 5.0)

Genes assigned to this bin (3):
- AUR62008859
- AUR62028773
- LOC110712509 (TATA box-binding protein-associated factor RNA polymerase I subunit B-like)

MapMan bin: RNA biosynthesis > RNA polymerase I-dependent transcription > transcription initiation factor (CCG/MEE12)
Identifier: 15.2.3
Parent bin: RNA biosynthesis > RNA polymerase I-dependent transcription
